Pyruvate fermentation in Virgibacillus chiguensis

Class: Fermentation. Proteins placed by automatic annotation (unreviewed entries).

Sub-pathway: formate from pyruvate
Step 1 of 1: formate C-acetyltransferase (EC 2.3.1.54). Genes: SAMN05421807_10953 (A0A1M5U737)
  formate + acetyl-CoA = pyruvate + CoA [RHEA:11844]
